# Nutrient uptake > nitrogen assimilation > ammonium assimilation > glutamate synthase activities > NADH-dependent glutamate synthase (NADH-GOGAT)

Organism: Tripterygium wilfordii
Source: MapMan bin assignment (PLAZA 5.0)

Genes assigned to this bin (2):
- TWI14G0941
- TWI23G0733

Identifier: 25.1.4.2.2
Parent bin: Nutrient uptake > nitrogen assimilation > ammonium assimilation > glutamate synthase activities
